Purine metabolism - Olsenella sp. oral taxon 807
KEGG pathway olo00230
Organism: Olsenella sp. oral taxon 807 (Prokaryotes > Bacteria > Actinomycetota > Olsenella)
Derived from the reference map by orthology, which does not show that the pathway is active here.
Class: Metabolism > Nucleotide metabolism

De novo purine biosynthesis, PRPP + glutamine => IMP (module M00048, partly present)
1. 5-Phospho-alpha-D-ribose 1-diphosphate + L-Glutamine => 5-Phosphoribosylamine. Reaction R01072. No gene is listed for this step.
2. 5-Phosphoribosylamine => 5'-Phosphoribosylglycinamide. ATP + 5-Phosphoribosylamine + Glycine <=> ADP + Orthophosphate + 5'-Phosphoribosylglycinamide (R04144, EC 6.3.4.13). Catalysed by phosphoribosylamine---glycine ligase: ADJ70_05915.
3. 5'-Phosphoribosylglycinamide => 5'-Phosphoribosyl-N-formylglycinamide. 10-Formyltetrahydrofolate + 5'-Phosphoribosylglycinamide <=> Tetrahydrofolate + 5'-Phosphoribosyl-N-formylglycinamide (R04325, EC 2.1.2.2). Catalysed by phosphoribosylglycinamide formyltransferase 1: ADJ70_05880.
4. 5'-Phosphoribosyl-N-formylglycinamide => 2-(Formamido)-N1-(5'-phosphoribosyl)acetamidine. ATP + 5'-Phosphoribosyl-N-formylglycinamide + L-Glutamine + H2O <=> ADP + Orthophosphate + 2-(Formamido)-N1-(5'-phosphoribosyl)acetamidine + L-Glutamate (R04463, EC 6.3.5.3). Catalysed by phosphoribosylformylglycinamidine synthase: ADJ70_03110.
5. 2-(Formamido)-N1-(5'-phosphoribosyl)acetamidine => Aminoimidazole ribotide. ATP + 2-(Formamido)-N1-(5'-phosphoribosyl)acetamidine <=> ADP + Orthophosphate + Aminoimidazole ribotide (R04208, EC 6.3.3.1). Catalysed by phosphoribosylformylglycinamidine cyclo-ligase: ADJ70_05885.
6. Aminoimidazole ribotide => 5-Carboxyamino-1-(5-phospho-D-ribosyl)imidazole. Reaction R07404. No gene is listed for this step.
7. 5-Carboxyamino-1-(5-phospho-D-ribosyl)imidazole <=> 1-(5-Phospho-D-ribosyl)-5-amino-4-imidazolecarboxylate (R07405, EC 5.4.99.18). Catalysed by 5-(carboxyamino)imidazole ribonucleotide mutase: ADJ70_05895.
8. 1-(5-Phospho-D-ribosyl)-5-amino-4-imidazolecarboxylate <=> 1-(5'-Phosphoribosyl)-5-amino-4-(N-succinocarboxamide)-imidazole. ATP + 1-(5-Phospho-D-ribosyl)-5-amino-4-imidazolecarboxylate + L-Aspartate <=> ADP + Orthophosphate + 1-(5'-Phosphoribosyl)-5-amino-4-(N-succinocarboxamide)-imidazole (R04591, EC 6.3.2.6). Catalysed by phosphoribosylaminoimidazole-succinocarboxamide synthase: ADJ70_06400.
9. 1-(5'-Phosphoribosyl)-5-amino-4-(N-succinocarboxamide)-imidazole <=> 1-(5'-Phosphoribosyl)-5-amino-4-imidazolecarboxamide. 1-(5'-Phosphoribosyl)-5-amino-4-(N-succinocarboxamide)-imidazole <=> Fumarate + 1-(5'-Phosphoribosyl)-5-amino-4-imidazolecarboxamide (R04559, EC 4.3.2.2). Catalysed by adenylosuccinate lyase: ADJ70_06380.
10. 1-(5'-Phosphoribosyl)-5-amino-4-imidazolecarboxamide => 1-(5'-Phosphoribosyl)-5-formamido-4-imidazolecarboxamide. 10-Formyltetrahydrofolate + 1-(5'-Phosphoribosyl)-5-amino-4-imidazolecarboxamide <=> Tetrahydrofolate + 1-(5'-Phosphoribosyl)-5-formamido-4-imidazolecarboxamide (R04560, EC 2.1.2.3). Catalysed by phosphoribosylaminoimidazolecarboxamide formyltransferase / IMP cyclohydrolase: ADJ70_11200.
11. 1-(5'-Phosphoribosyl)-5-formamido-4-imidazolecarboxamide <=> IMP. IMP + H2O <=> 1-(5'-Phosphoribosyl)-5-formamido-4-imidazolecarboxamide (R01127, EC 3.5.4.10). Catalysed by phosphoribosylaminoimidazolecarboxamide formyltransferase / IMP cyclohydrolase: ADJ70_11200; IMP cyclohydrolase: ADJ70_11205.

Guanine ribonucleotide biosynthesis, IMP => GDP,GTP (module M00050, partly present)
1. IMP => Xanthosine 5'-phosphate. IMP + NAD+ + H2O <=> Xanthosine 5'-phosphate + NADH + H+ (R01130, EC 1.1.1.205). Catalysed by IMP dehydrogenase: ADJ70_13565.
2. Xanthosine 5'-phosphate => GMP. ATP + Xanthosine 5'-phosphate + Ammonia <=> AMP + Diphosphate + GMP (R01230, EC 6.3.5.2). Catalysed by GMP synthase (glutamine-hydrolysing): guaA (ADJ70_04330). Alternatively: ATP + Xanthosine 5'-phosphate + L-Glutamine + H2O <=> AMP + Diphosphate + GMP + L-Glutamate (R01231, EC 6.3.5.2). Catalysed by GMP synthase (glutamine-hydrolysing): guaA.
3. GMP <=> GDP. ATP + GMP <=> ADP + GDP (R00332, EC 2.7.4.8). Catalysed by guanylate kinase: gmk (ADJ70_13445).
4. GDP <=> GTP. Reaction R00330. No gene is listed for this step.

Adenine ribonucleotide biosynthesis, IMP => ADP,ATP (module M00049, partly present)
1. IMP => N6-(1,2-Dicarboxyethyl)-AMP. GTP + IMP + L-Aspartate <=> GDP + Orthophosphate + N6-(1,2-Dicarboxyethyl)-AMP (R01135, EC 6.3.4.4). Catalysed by adenylosuccinate synthase: ADJ70_05930.
2. N6-(1,2-Dicarboxyethyl)-AMP => AMP. N6-(1,2-Dicarboxyethyl)-AMP <=> Fumarate + AMP (R01083, EC 4.3.2.2). Catalysed by adenylosuccinate lyase: ADJ70_06380.
3. AMP <=> ADP. ATP + AMP <=> 2 ADP (R00127, EC 2.7.4.3). Catalysed by adenylate kinase: ADJ70_11010.
4. ADP <=> ATP. Reaction R00331. No gene is listed for this step.

Further reactions
* Adenosine => Inosine. Adenosine + H2O <=> Inosine + Ammonia (R01560, EC 3.5.4.4). Catalysed by purine-nucleoside/S-methyl-5'-thioadenosine phosphorylase / adenosine deaminase: ADJ70_10105.
* Inosine <=> Hypoxanthine. Inosine + Orthophosphate <=> Hypoxanthine + alpha-D-Ribose 1-phosphate (R01863, EC 2.4.2.1). Catalysed by purine-nucleoside phosphorylase: ADJ70_08330; purine-nucleoside phosphorylase: ADJ70_04410; purine-nucleoside/S-methyl-5'-thioadenosine phosphorylase / adenosine deaminase: ADJ70_10105.
* Guanosine <=> Guanine. Guanosine + Orthophosphate <=> Guanine + alpha-D-Ribose 1-phosphate (R02147, EC 2.4.2.1). Catalysed by purine-nucleoside phosphorylase: ADJ70_08330; purine-nucleoside phosphorylase: ADJ70_04410; purine-nucleoside/S-methyl-5'-thioadenosine phosphorylase / adenosine deaminase: ADJ70_10105.
* D-Ribose 5-phosphate => 5-Phospho-alpha-D-ribose 1-diphosphate. ATP + D-Ribose 5-phosphate <=> AMP + 5-Phospho-alpha-D-ribose 1-diphosphate (R01049, EC 2.7.6.1). Catalysed by ribose-phosphate pyrophosphokinase: ADJ70_03185.
* 1-(5'-Phosphoribosyl)-5-amino-4-imidazolecarboxamide <=> 5-Amino-4-imidazolecarboxyamide. 1-(5'-Phosphoribosyl)-5-amino-4-imidazolecarboxamide + Diphosphate <=> 5-Amino-4-imidazolecarboxyamide + 5-Phospho-alpha-D-ribose 1-diphosphate (R04378, EC 2.4.2.7). Catalysed by adenine phosphoribosyltransferase: ADJ70_13150.
* Adenine => Hypoxanthine. Adenine + H2O <=> Hypoxanthine + Ammonia (R01244, EC 3.5.4.2). Catalysed by adenine deaminase: ADJ70_06720.
* Hypoxanthine => IMP. IMP + Diphosphate <=> Hypoxanthine + 5-Phospho-alpha-D-ribose 1-diphosphate (R01132, EC 2.4.2.8). Catalysed by hypoxanthine phosphoribosyltransferase: ADJ70_05150.
* Adenine <=> Deoxyadenosine. Deoxyadenosine + Orthophosphate <=> Adenine + 2-Deoxy-D-ribose 1-phosphate (R02557, EC 2.4.2.1). Catalysed by purine-nucleoside phosphorylase: ADJ70_08330; purine-nucleoside phosphorylase: ADJ70_04410.
* dAMP <=> dADP. ATP + dAMP <=> ADP + dADP (R01547, EC 2.7.4.3). Catalysed by adenylate kinase: ADJ70_11010.
* dAMP <=> Deoxyadenosine. dAMP + H2O <=> Deoxyadenosine + Orthophosphate (R02088, EC 3.1.3.89). Catalysed by 5'-deoxynucleotidase: ADJ70_11600.
* Deoxyinosine <=> Hypoxanthine. Deoxyinosine + Orthophosphate <=> Hypoxanthine + 2-Deoxy-D-ribose 1-phosphate (R02748, EC 2.4.2.1). Catalysed by purine-nucleoside phosphorylase: ADJ70_08330; purine-nucleoside phosphorylase: ADJ70_04410.
* AMP <=> Adenine. AMP + Diphosphate <=> Adenine + 5-Phospho-alpha-D-ribose 1-diphosphate (R00190, EC 2.4.2.7). Catalysed by adenine phosphoribosyltransferase: ADJ70_13150.
* Adenosine <=> Adenine. Adenosine + Orthophosphate <=> Adenine + alpha-D-Ribose 1-phosphate (R01561, EC 2.4.2.1). Catalysed by purine-nucleoside phosphorylase: ADJ70_08330; purine-nucleoside phosphorylase: ADJ70_04410; purine-nucleoside/S-methyl-5'-thioadenosine phosphorylase / adenosine deaminase: ADJ70_10105.
* Xanthine => Xanthosine 5'-phosphate. Xanthosine 5'-phosphate + Diphosphate <=> Xanthine + 5-Phospho-alpha-D-ribose 1-diphosphate (R02142, EC 2.4.2.8). Catalysed by hypoxanthine phosphoribosyltransferase: ADJ70_05150.
* Xanthosine <=> Xanthine. Xanthosine + Orthophosphate <=> Xanthine + alpha-D-Ribose 1-phosphate (R02297, EC 2.4.2.1). Catalysed by purine-nucleoside phosphorylase: ADJ70_08330; purine-nucleoside phosphorylase: ADJ70_04410.
* Carbamoyl phosphate => HCO3- + Ammonia. ATP + Ammonia + HCO3- <=> ADP + Carbamoyl phosphate + H2O (R00150, EC 2.7.2.2). Catalysed by carbamate kinase: ADJ70_06615.
* ATP => dATP. ATP + Formate <=> dATP + CO2 + H2O (R11634, EC 1.1.98.6). Catalysed by ribonucleoside-triphosphate reductase (formate): ADJ70_02040.
* Guanine => GMP. GMP + Diphosphate <=> Guanine + 5-Phospho-alpha-D-ribose 1-diphosphate (R01229, EC 2.4.2.8). Catalysed by hypoxanthine phosphoribosyltransferase: ADJ70_05150.
* dGTP => dGMP. dGTP + H2O <=> dGMP + Diphosphate (R01855, EC 3.6.1.-). Catalysed by XTP/dITP diphosphohydrolase: ADJ70_02390.
* dGMP <=> Deoxyguanosine. dGMP + H2O <=> Deoxyguanosine + Orthophosphate (R01968, EC 3.1.3.89). Catalysed by 5'-deoxynucleotidase: ADJ70_11600.
* dGMP <=> dGDP. ATP + dGMP <=> ADP + dGDP (R02090, EC 2.7.4.8). Catalysed by guanylate kinase: gmk.
* N6-Succino-2-amino-2'-deoxyadenylate => dZMP. N6-Succino-2-amino-2'-deoxyadenylate <=> dZMP + Fumarate (R12851, EC 4.3.2.2). Catalysed by adenylosuccinate lyase: ADJ70_06380.
* dZMP => dZDP. dZMP + ATP <=> dZDP + ADP (R12852, EC 2.7.4.8). Catalysed by guanylate kinase: gmk.
* Deoxyguanosine <=> Guanine. Deoxyguanosine + Orthophosphate <=> Guanine + 2-Deoxy-D-ribose 1-phosphate (R01969, EC 2.4.2.1). Catalysed by purine-nucleoside phosphorylase: ADJ70_08330; purine-nucleoside phosphorylase: ADJ70_04410.
* dGTP => Deoxyguanosine. dGTP + H2O <=> Deoxyguanosine + Triphosphate (R01856, EC 3.1.5.1). Catalysed by dGTPase: ADJ70_09765, ADJ70_12840.
* GTP => Guanosine 3'-diphosphate 5'-triphosphate. ATP + GTP <=> AMP + Guanosine 3'-diphosphate 5'-triphosphate (R00429, EC 2.7.6.5). Catalysed by GTP diphosphokinase / guanosine-3',5'-bis(diphosphate) 3'-diphosphatase: ADJ70_08880; GTP pyrophosphokinase: ADJ70_03880.
* Guanosine 3'-diphosphate 5'-triphosphate <=> Guanosine 3',5'-bis(diphosphate). Guanosine 3'-diphosphate 5'-triphosphate + H2O <=> Guanosine 3',5'-bis(diphosphate) + Orthophosphate (R03409, EC 3.6.1.11, 3.6.1.40). Catalysed by exopolyphosphatase / guanosine-5'-triphosphate,3'-diphosphate pyrophosphatase: ADJ70_02470.
* Guanosine 3',5'-bis(diphosphate) <=> GDP. Guanosine 3',5'-bis(diphosphate) + H2O <=> GDP + Diphosphate (R00336, EC 3.1.7.2). Catalysed by GTP diphosphokinase / guanosine-3',5'-bis(diphosphate) 3'-diphosphatase: ADJ70_08880.
* GTP => dGTP. GTP + Formate <=> dGTP + CO2 + H2O (R11633, EC 1.1.98.6). Catalysed by ribonucleoside-triphosphate reductase (formate): ADJ70_02040.
* ITP => IMP. ITP + H2O <=> IMP + Diphosphate (R00720, EC 3.6.1.66). Catalysed by XTP/dITP diphosphohydrolase: ADJ70_02390.
* ADP-ribose => D-Ribose 5-phosphate. ADP-ribose + H2O <=> AMP + D-Ribose 5-phosphate (R01054, EC 3.6.1.13, 3.6.1.-). Catalysed by ADP-ribose diphosphatase: ADJ70_01660, ADJ70_05910.
* alpha-D-Ribose 1-phosphate <=> D-Ribose 5-phosphate (R01057, EC 5.4.2.2). Catalysed by phosphoglucomutase: ADJ70_12085.
* XTP => Xanthosine 5'-phosphate. XTP + H2O <=> Xanthosine 5'-phosphate + Diphosphate (R02720, EC 3.6.1.66). Catalysed by XTP/dITP diphosphohydrolase: ADJ70_02390.
* dITP => 2'-Deoxyinosine 5'-phosphate. dITP + H2O <=> 2'-Deoxyinosine 5'-phosphate + Diphosphate (R03531, EC 3.6.1.66). Catalysed by XTP/dITP diphosphohydrolase: ADJ70_02390.

Modules complete in this genome
* PRPP biosynthesis, ribose-5P => PRPP (M00005)
